Organism: Peribacillus deserti. Proteins placed by automatic annotation (unreviewed entries).

Sub-pathway: UMP from uracil
Step 1 of 1: uracil phosphoribosyltransferase (EC 2.4.2.9). Genes: upp (CUU66_00575, A0A2N5MBI0)
  UMP + diphosphate = 5-phospho-alpha-D-ribose 1-diphosphate + uracil [RHEA:13017]

Sub-pathway: UMP from uridine
Step 1 of 1: uridine/cytidine kinase (EC 2.7.1.48). Genes: udk (CUU66_04955, A0A2N5M9H7)
  uridine + ATP = UMP + ADP + H(+) [RHEA:16825]
  cytidine + ATP = CMP + ADP + H(+) [RHEA:24674]

Pathway: UMP biosynthesis via salvage pathway (pyrimidine metabolism) in Peribacillus deserti.
